# RNA biosynthesis > transcriptional co-regulation > JAZ-TPR transcriptional repressor complexes > adapter component *(ECAP)

Organism: Solanum tuberosum
Source: MapMan bin assignment (Mercator4 v7, UniTato)

Genes assigned to this bin (1):
- Soltu.DM.07G020420

Identifier: 14.6.8.4
Parent bin: RNA biosynthesis > transcriptional co-regulation > JAZ-TPR transcriptional repressor complexes
